Organism: Galdieria sulphuraria
Source: MapMan bin assignment (Mercator4 X4, Ensembl Plants 39)

Genes assigned to this bin (1):
- Gasu_18600 (transcription elongation factor SPT6)

MapMan bin: Chromatin organisation > histone chaperone activities > SPT6-type histone chaperone
Identifier: 12.2.7
Parent bin: Chromatin organisation > histone chaperone activities
